# Other glycan degradation - Geobacillus thermodenitrificans
KEGG pathway gtn00511
Organism: Geobacillus thermodenitrificans (Prokaryotes > Bacteria > Bacilli > Geobacillus)
Derived from the reference map by orthology, which does not show that the pathway is active here.
Class: Metabolism > Glycan biosynthesis and metabolism

## Genes
GTNG_1820: Alpha-D-mannosidase [K01191; EC 3.2.1.24]
GTNG_3216: Alpha-mannosidase [K01191; EC 3.2.1.24]
